5-phospho-alpha-D-ribose 1-diphosphate biosynthesis in Maudiozyma barnettii

Class: Metabolic intermediate biosynthesis. Proteins placed by automatic annotation (unreviewed entries).

Sub-pathway: 5-phospho-alpha-D-ribose 1-diphosphate from D-ribose 5-phosphate (route I)
Step 1 of 1: ribose-phosphate diphosphokinase (EC 2.7.6.1). Genes: KABA2_12S01540 (A0A8H2VK78), KABA2_01S07612 (A0A8H2ZFW0), KABA2_13S00506 (A0A8H2ZJG1)
  D-ribose 5-phosphate + ATP = 5-phospho-alpha-D-ribose 1-diphosphate + AMP + H(+) [RHEA:15609]

Not placed at a step:
Other members. Genes: KABA2_13S05214 (A0A8H2VKD6)
